A KEGG organism pathway
Organism: Thiomicrospira microaerophila (Prokaryotes > Bacteria > other Gammaproteobacteria > Thiomicrospira)
Derived from the reference map by orthology, which does not show that the pathway is active here.

Genes
* rpoB (JX580_10160): DNA-directed RNA polymerase subunit beta [K03043; EC 2.7.7.6]
* rpoC (JX580_10155): DNA-directed RNA polymerase subunit beta' [K03046; EC 2.7.7.6]
* rpoA (JX580_10005): DNA-directed RNA polymerase subunit alpha [K03040; EC 2.7.7.6]
* rpoZ (JX580_00225): DNA-directed RNA polymerase subunit omega [K03060; EC 2.7.7.6]

Name of this pathway: RNA polymerase - Thiomicrospira microaerophila
KEGG pathway tmh03020
Class: Genetic Information Processing > Transcription
